# Spliceosome - Drosophila grimshawi
KEGG pathway dgr03040
Organism: Drosophila grimshawi (Eukaryotes > Animals > Insects > Diptera)
Projected from a reference pathway through KEGG orthologs, so not all of it need apply to this organism.
Class: Genetic Information Processing > Transcription

[Genes]
- 6566920: U1 spliceosomal RNA [K14276]
- 6567427: U1 spliceosomal RNA [K14276]
- 6567429: U1 spliceosomal RNA [K14276]
- 6569556: U1 spliceosomal RNA [K14276]
- 6569557: U1 spliceosomal RNA [K14276]
- 6571736: U1 spliceosomal RNA [K14276]
- 6558528: U2 spliceosomal RNA [K14277]
- 6562845: U2 spliceosomal RNA [K14277]
- 6567039: U2 spliceosomal RNA [K14277]
- 6567111: U2 spliceosomal RNA [K14277]
- 6571426: U2 spliceosomal RNA [K14277]
- 6561725: U4 spliceosomal RNA [K14278]
- 6562600: U4 spliceosomal RNA [K14278]
- 6567109: U4 spliceosomal RNA [K14278]
- 6558025: U5 spliceosomal RNA [K14279]
- 6561960: U5 spliceosomal RNA [K14279]
- 6567040: U5 spliceosomal RNA [K14279]
- 6567108: U5 spliceosomal RNA [K14279]
- 6571540: U5 spliceosomal RNA [K14279]
- 6564012: U6 spliceosomal RNA [K14280]
- 6564014: U6 spliceosomal RNA [K14280]
- 6568508: U6 spliceosomal RNA [K14280]
- SF1 (116805826): splicing factor 1 [K13095]
- U2af38 (6562046): splicing factor U2af 38 kDa subunit [K12836]
- U2af50 (6564827): splicing factor U2AF 50 kDa subunit [K12837]
- LS2 (6568688): splicing factor U2AF 50 kDa subunit [K12837]
- Prp5 (6569454): probable ATP-dependent RNA helicase DDX46 [K12811; EC 5.6.2.7]
- Hel25E (6562731): ATP-dependent RNA helicase WM6 [K12812; EC 5.6.2.7]
- 6562486: probable ATP-dependent RNA helicase DDX23 [K12858; EC 5.6.2.7]
- l(3)72Ab (6557351): putative U5 small nuclear ribonucleoprotein 200 kDa helicase [K12854; EC 5.6.2.6]
- 6568548: 116 kDa U5 small nuclear ribonucleoprotein component [K12852]
- l(2)37Cb (6566595): pre-mRNA-splicing factor ATP-dependent RNA helicase DHX16 [K12813; EC 5.6.2.6]
- 6563246: G-patch domain and KOW motifs-containing protein isoform X1 [K13101]
- 6568697: splicing factor YJU2 [K28527]
- l(1)G0007 (6565265): pre-mRNA-splicing factor ATP-dependent RNA helicase PRP16 [K12815; EC 5.6.2.6]
- 6567847: pre-mRNA-processing factor 17 [K12816]
- Prp18 (6567265): pre-mRNA-splicing factor 18 [K12817]
- Slu7 (116805799): pre-mRNA-splicing factor Slu7 [K12819]
- pea (6568840): ATP-dependent RNA helicase DHX8 [K12818; EC 5.6.2.6]
- Dhx15 (6560567): putative pre-mRNA-splicing factor ATP-dependent RNA helicase PRP1 isoform X1 [K12820; EC 5.6.2.6]
- SmB (6566562): small nuclear ribonucleoprotein-associated protein [K11086]
- SmD1 (6557126): probable small nuclear ribonucleoprotein Sm D1 [K11087]
- SmD2 (6569730): probable small nuclear ribonucleoprotein Sm D2 [K11096]
- SmD3 (6559949): small nuclear ribonucleoprotein Sm D3 [K11088]
- SmE (116805244): probable small nuclear ribonucleoprotein E [K11097]
- SmF (6569088): small nuclear ribonucleoprotein F [K11098]
- SNRPG (6565212): probable small nuclear ribonucleoprotein G [K11099]
- snRNP-U1-70K (6566949): U1 small nuclear ribonucleoprotein 70 kDa [K11093]
- snRNP-U1-C (6567618): U1 small nuclear ribonucleoprotein [K11095]
